RNA biosynthesis > RNA polymerase II-dependent transcription > transcription co-activation > SAGA complex > DUB histone deubiquitinating module > component SUS1/ENY2
Cucumis sativus, MapMan bin assignment (MapMan store resource 536)

Identifier: 15.3.4.3.2.3
Parent bin: RNA biosynthesis > RNA polymerase II-dependent transcription > transcription co-activation > SAGA complex > DUB histone deubiquitinating module

Genes assigned to this bin (1):
- csav3_6g032220
